AGORA2 Lactobacillus ruminis ERR2221355: Fatty acid synthesis
Organism: Lactobacillus ruminis ERR2221355
98 reactions and 7 genes.
Reactions are grouped by the subsystem they have in other AGORA2 strains.

1. 2-methylpropionyl-ACPmalonyl-[acyl-carrier-protein] C-acyltransferase (decarboxylating) (3OAS2M3), EC 2.3.1.41
   2-methylpropionyl-ACP,isobutyryl-ACP + H+ + Malonyl-[acyl-carrier protein] => 4-methyl-3-oxo-pentanoyl-ACP + acyl carrier protein + CO2  (cytoplasm)
   Genes: ERR2221355.contigs.RAST.CDS.535 and (ERR2221355.contigs.RAST.CDS.539 or ERR2221355.contigs.RAST.CDS.910)

2. 4-methyl-3-oxo-pentanoyl-ACPNADP+ oxidoreductase (3OAR4M5), EC 1.1.1.100
   4-methyl-3-oxo-pentanoyl-ACP + H+ + NADPH <=> 4-methyl-3-hydroxy-pentanoyl-ACP + NADP+  (cytoplasm)
   Genes: ERR2221355.contigs.RAST.CDS.536 or ERR2221355.contigs.RAST.CDS.1429 or ERR2221355.contigs.RAST.CDS.1104

3. 3-methylbutanoyl-ACPmalonyl-[acyl-carrier-protein] C-acyltransferase (decarboxylating) (3OAS3M4), EC 2.3.1.41
   3-methylbutanoyl-ACP,isovaleryl-ACP + H+ + Malonyl-[acyl-carrier protein] => 5-methyl-3-oxo-hexanoyl-ACP + acyl carrier protein + CO2  (cytoplasm)
   Genes: ERR2221355.contigs.RAST.CDS.535 and (ERR2221355.contigs.RAST.CDS.539 or ERR2221355.contigs.RAST.CDS.910)

4. 5-methyl-3-oxo-hexanoyl-ACPNADP+ oxidoreductase (3OAR5M6), EC 1.1.1.100
   5-methyl-3-oxo-hexanoyl-ACP + H+ + NADPH <=> 5-methyl-3-hydroxy-hexanoyl-ACP + NADP+  (cytoplasm)
   Genes: ERR2221355.contigs.RAST.CDS.1104 or ERR2221355.contigs.RAST.CDS.536 or ERR2221355.contigs.RAST.CDS.1429

5. 5-methyl-3-hydroxy-hexanoyl-ACP hydro-lyase (3HAD5M6), EC 4.2.1.59
   5-methyl-3-hydroxy-hexanoyl-ACP => 5-methyl-trans-hex-2-enoyl-ACP + H2O  (cytoplasm)

6. 5-methyl-trans-hex-2-enoyl-ACPNAD+ oxidoreductase (A-specific) (EAR5M6x), EC 1.3.1.9
   5-methyl-trans-hex-2-enoyl-ACP + H+ + NADH => 5-methyl-hexanoyl-ACP + NAD+  (cytoplasm)
   Genes: ERR2221355.contigs.RAST.CDS.529

7. 5-methyl-hexanoyl-ACPmalonyl-[acyl-carrier-protein] C-acyltransferase (decarboxylating) (3OAS5M6), EC 2.3.1.41
   5-methyl-hexanoyl-ACP + H+ + Malonyl-[acyl-carrier protein] => 7-methyl-3-oxo-octanoyl-ACP + acyl carrier protein + CO2  (cytoplasm)
   Genes: ERR2221355.contigs.RAST.CDS.535 and (ERR2221355.contigs.RAST.CDS.539 or ERR2221355.contigs.RAST.CDS.910)

8. 7-methyl-3-oxo-octanoyl-ACPNADP+ oxidoreductase (3OAR7M8), EC 1.1.1.100
   7-methyl-3-oxo-octanoyl-ACP + H+ + NADPH <=> 7-methyl-3-hydroxy-octanoyl-ACP + NADP+  (cytoplasm)
   Genes: ERR2221355.contigs.RAST.CDS.1104 or ERR2221355.contigs.RAST.CDS.1429 or ERR2221355.contigs.RAST.CDS.536

9. 7-methyl-3-hydroxy-octanoyl-ACP hydro-lyase (3HAD7M8), EC 4.2.1.59
   7-methyl-3-hydroxy-octanoyl-ACP => 7-methyl-trans-oct-2-enoyl-ACP + H2O  (cytoplasm)

10. 7-methyl-trans-oct-2-enoyl-ACPNAD+ oxidoreductase (A-specific) (EAR7M8x), EC 1.3.1.9
   7-methyl-trans-oct-2-enoyl-ACP + H+ + NADH => 7-methyl-octanoyl-ACP + NAD+  (cytoplasm)
   Genes: ERR2221355.contigs.RAST.CDS.529

11. 7-methyl-octanoyl-ACPmalonyl-[acyl-carrier-protein] C-acyltransferase (decarboxylating) (3OAS7M8), EC 2.3.1.41
   7-methyl-octanoyl-ACP + H+ + Malonyl-[acyl-carrier protein] => 9-methyl-3-oxo-decanoyl-ACP + acyl carrier protein + CO2  (cytoplasm)
   Genes: (ERR2221355.contigs.RAST.CDS.910 or ERR2221355.contigs.RAST.CDS.539) and ERR2221355.contigs.RAST.CDS.535

12. 9-methyl-3-oxo-decanoyl-ACPNADP+ oxidoreductase (3OAR9M10), EC 1.1.1.100
   9-methyl-3-oxo-decanoyl-ACP + H+ + NADPH <=> 9-methyl-3-hydroxy-decanoyl-ACP + NADP+  (cytoplasm)
   Genes: ERR2221355.contigs.RAST.CDS.1429 or ERR2221355.contigs.RAST.CDS.536 or ERR2221355.contigs.RAST.CDS.1104

13. 9-methyl-3-hydroxy-decanoyl-ACP hydro-lyase (3HAD9M10), EC 4.2.1.59
   9-methyl-3-hydroxy-decanoyl-ACP => 9-methyl-trans-dec-2-enoyl-ACP + H2O  (cytoplasm)

14. 9-methyl-trans-dec-2-enoyl-ACPNAD+ oxidoreductase (A-specific) (EAR9M10x), EC 1.3.1.9
   9-methyl-trans-dec-2-enoyl-ACP + H+ + NADH => 9-methyl-decanoyl-ACP + NAD+  (cytoplasm)
   Genes: ERR2221355.contigs.RAST.CDS.529

15. 9-methyl-decanoyl-ACPmalonyl-[acyl-carrier-protein] C-acyltransferase (decarboxylating) (3OAS9M10), EC 2.3.1.41
   9-methyl-decanoyl-ACP + H+ + Malonyl-[acyl-carrier protein] => 11-methyl-3-oxo-dodecanoyl-ACP + acyl carrier protein + CO2  (cytoplasm)
   Genes: ERR2221355.contigs.RAST.CDS.535 and (ERR2221355.contigs.RAST.CDS.539 or ERR2221355.contigs.RAST.CDS.910)

16. 11-methyl-3-oxo-dodecanoyl-ACPNADP+ oxidoreductase (3OAR11M12), EC 1.1.1.100
   11-methyl-3-oxo-dodecanoyl-ACP + H+ + NADPH <=> 11-methyl-3-hydroxy-dodecanoyl-ACP + NADP+  (cytoplasm)
   Genes: ERR2221355.contigs.RAST.CDS.1104 or ERR2221355.contigs.RAST.CDS.1429 or ERR2221355.contigs.RAST.CDS.536

17. 11-methyl-3-hydroxy-dodecanoyl-ACP hydro-lyase (3HAD11M12), EC 4.2.1.59
   11-methyl-3-hydroxy-dodecanoyl-ACP => 11-methyl-trans-dodec-2-enoyl-ACP + H2O  (cytoplasm)

18. 11-methyl-trans-dodec-2-enoyl-ACPNAD+ oxidoreductase (A-specific) (EAR11M12x), EC 1.3.1.9
   11-methyl-trans-dodec-2-enoyl-ACP + H+ + NADH => 11-methyl-dodecanoyl-ACP + NAD+  (cytoplasm)
   Genes: ERR2221355.contigs.RAST.CDS.529

19. 11-methyl-dodecanoyl-ACPmalonyl-[acyl-carrier-protein] C-acyltransferase (decarboxylating) (3OAS11M12), EC 2.3.1.41
   11-methyl-dodecanoyl-ACP + H+ + Malonyl-[acyl-carrier protein] => 13-methyl-3-oxo-tetra-decanoyl-ACP + acyl carrier protein + CO2  (cytoplasm)
   Genes: ERR2221355.contigs.RAST.CDS.535 and (ERR2221355.contigs.RAST.CDS.910 or ERR2221355.contigs.RAST.CDS.539)

20. 13-methyl-3-oxo-tetra-decanoyl-ACPNADP+ oxidoreductase (3OAR13M14), EC 1.1.1.100
   13-methyl-3-oxo-tetra-decanoyl-ACP + H+ + NADPH <=> 13-methyl-3-hydroxy-tetra-decanoyl-ACP + NADP+  (cytoplasm)
   Genes: ERR2221355.contigs.RAST.CDS.1429 or ERR2221355.contigs.RAST.CDS.536 or ERR2221355.contigs.RAST.CDS.1104

21. 13-methyl-3-hydroxy-tetra-decanoyl-ACP hydro-lyase (3HAD13M14), EC 4.2.1.59
   13-methyl-3-hydroxy-tetra-decanoyl-ACP => 13-methyl-trans-tetra-dec-2-enoyl-ACP + H2O  (cytoplasm)

22. 13-methyl-trans-tetra-dec-2-enoyl-ACPNAD+ oxidoreductase (A-specific) (EAR13M14x), EC 1.3.1.9
   13-methyl-trans-tetra-dec-2-enoyl-ACP + H+ + NADH => 13-methyl-tetra-decanoyl-ACP + NAD+  (cytoplasm)
   Genes: ERR2221355.contigs.RAST.CDS.529

23. 13-methyl-tetra-decanoyl-ACPmalonyl-[acyl-carrier-protein] C-acyltransferase (decarboxylating) (3OAS13M14), EC 2.3.1.41
   13-methyl-tetra-decanoyl-ACP + H+ + Malonyl-[acyl-carrier protein] => 15-methyl-3-oxo-hexa-decanoyl-ACP + acyl carrier protein + CO2  (cytoplasm)
   Genes: (ERR2221355.contigs.RAST.CDS.910 or ERR2221355.contigs.RAST.CDS.539) and ERR2221355.contigs.RAST.CDS.535

24. 15-methyl-3-oxo-hexa-decanoyl-ACPNADP+ oxidoreductase (3OAR15M16), EC 1.1.1.100
   15-methyl-3-oxo-hexa-decanoyl-ACP + H+ + NADPH <=> 15-methyl-3-hydroxy-hexa-decanoyl-ACP + NADP+  (cytoplasm)
   Genes: ERR2221355.contigs.RAST.CDS.1104 or ERR2221355.contigs.RAST.CDS.1429 or ERR2221355.contigs.RAST.CDS.536

25. 15-methyl-3-hydroxy-hexa-decanoyl-ACP hydro-lyase (3HAD15M16), EC 4.2.1.59
   15-methyl-3-hydroxy-hexa-decanoyl-ACP => 15-methyl-trans-hexa-dec-2-enoyl-ACP + H2O  (cytoplasm)

26. 15-methyl-trans-hexa-dec-2-enoyl-ACPNAD+ oxidoreductase (A-specific) (EAR15M16x), EC 1.3.1.9
   15-methyl-trans-hexa-dec-2-enoyl-ACP + H+ + NADH => 15-methyl-hexa-decanoyl-ACP + NAD+  (cytoplasm)
   Genes: ERR2221355.contigs.RAST.CDS.529

27. 4-methyl-3-oxo-hexanoyl-ACPmalonyl-[acyl-carrier-protein] C-acyltransferase (decarboxylating) (3OAS4M3O6), EC 2.3.1.41
   2-methylbutanoyl-ACP,2-methylbutyryl-ACP + H+ + Malonyl-[acyl-carrier protein] => 4-methyl-3-oxo-hexanoyl-ACP + acyl carrier protein + CO2  (cytoplasm)
   Genes: ERR2221355.contigs.RAST.CDS.535 and (ERR2221355.contigs.RAST.CDS.539 or ERR2221355.contigs.RAST.CDS.910)

28. 4-methyl-3-oxo-hexanoyl-ACPNADP+ oxidoreductase (3OAR4M6), EC 1.1.1.100
   4-methyl-3-oxo-hexanoyl-ACP + H+ + NADPH <=> 4-methyl-3-hydroxy-hexanoyl-ACP + NADP+  (cytoplasm)
   Genes: ERR2221355.contigs.RAST.CDS.1429 or ERR2221355.contigs.RAST.CDS.536 or ERR2221355.contigs.RAST.CDS.1104

29. 4-methyl-3-hydroxy-hexanoyl-ACP hydro-lyase (3HAD4M6), EC 4.2.1.59
   4-methyl-3-hydroxy-hexanoyl-ACP => 4-methyl-trans-hex-2-enoyl-ACP + H2O  (cytoplasm)

30. 4-methyl-trans-hex-2-enoyl-ACPNAD+ oxidoreductase (A-specific) (EAR4M6x), EC 1.3.1.9
   4-methyl-trans-hex-2-enoyl-ACP + H+ + NADH => 4-methyl-hexanoyl-ACP + NAD+  (cytoplasm)
   Genes: ERR2221355.contigs.RAST.CDS.529

31. 4-methyl-hexanoyl-ACPmalonyl-[acyl-carrier-protein] C-acyltransferase (decarboxylating) (3OAS4M6), EC 2.3.1.41
   4-methyl-hexanoyl-ACP + H+ + Malonyl-[acyl-carrier protein] => 6-methyl-3-oxo-octanoyl-ACP + acyl carrier protein + CO2  (cytoplasm)
   Genes: (ERR2221355.contigs.RAST.CDS.539 or ERR2221355.contigs.RAST.CDS.910) and ERR2221355.contigs.RAST.CDS.535

32. 6-methyl-3-oxo-octanoyl-ACPNADP+ oxidoreductase (3OAR6M8), EC 1.1.1.100
   6-methyl-3-oxo-octanoyl-ACP + H+ + NADPH <=> 6-methyl-3-hydroxy-octanoyl-ACP + NADP+  (cytoplasm)
   Genes: ERR2221355.contigs.RAST.CDS.1104 or ERR2221355.contigs.RAST.CDS.536 or ERR2221355.contigs.RAST.CDS.1429

33. 6-methyl-3-hydroxy-octanoyl-ACP hydro-lyase (3HAD6M8), EC 4.2.1.59
   6-methyl-3-hydroxy-octanoyl-ACP => 6-methyl-trans-oct-2-enoyl-ACP + H2O  (cytoplasm)

34. 6-methyl-trans-oct-2-enoyl-ACPNAD+ oxidoreductase (A-specific) (EAR6M8x), EC 1.3.1.9
   6-methyl-trans-oct-2-enoyl-ACP + H+ + NADH => 6-methyl-octanoyl-ACP + NAD+  (cytoplasm)
   Genes: ERR2221355.contigs.RAST.CDS.529

35. 6-methyl-octanoyl-ACPmalonyl-[acyl-carrier-protein] C-acyltransferase (decarboxylating) (3OAS6M8), EC 2.3.1.41
   6-methyl-octanoyl-ACP + H+ + Malonyl-[acyl-carrier protein] => 8-methyl-3-oxo-decanoyl-ACP + acyl carrier protein + CO2  (cytoplasm)
   Genes: ERR2221355.contigs.RAST.CDS.535 and (ERR2221355.contigs.RAST.CDS.910 or ERR2221355.contigs.RAST.CDS.539)

36. 8-methyl-3-oxo-decanoyl-ACPNADP+ oxidoreductase (3OAR8M10), EC 1.1.1.100
   8-methyl-3-oxo-decanoyl-ACP + H+ + NADPH <=> 8-methyl-3-hydroxy-decanoyl-ACP + NADP+  (cytoplasm)
   Genes: ERR2221355.contigs.RAST.CDS.1429 or ERR2221355.contigs.RAST.CDS.536 or ERR2221355.contigs.RAST.CDS.1104

37. 8-methyl-3-hydroxy-decanoyl-ACP hydro-lyase (3HAD8M10), EC 4.2.1.59
   8-methyl-3-hydroxy-decanoyl-ACP => 8-methyl-trans-dec-2-enoyl-ACP + H2O  (cytoplasm)

38. 8-methyl-trans-dec-2-enoyl-ACPNAD+ oxidoreductase (A-specific) (EAR8M10x), EC 1.3.1.9
   8-methyl-trans-dec-2-enoyl-ACP + H+ + NADH => 8-methyl-decanoyl-ACP + NAD+  (cytoplasm)
   Genes: ERR2221355.contigs.RAST.CDS.529

39. 8-methyl-decanoyl-ACPmalonyl-[acyl-carrier-protein] C-acyltransferase (decarboxylating) (3OAS8M10), EC 2.3.1.41
   8-methyl-decanoyl-ACP + H+ + Malonyl-[acyl-carrier protein] => 10-methyl-3-oxo-dodecanoyl-ACP + acyl carrier protein + CO2  (cytoplasm)
   Genes: (ERR2221355.contigs.RAST.CDS.910 or ERR2221355.contigs.RAST.CDS.539) and ERR2221355.contigs.RAST.CDS.535

40. 10-methyl-3-oxo-dodecanoyl-ACPNADP+ oxidoreductase (3OAR10M12), EC 1.1.1.100
   10-methyl-3-oxo-dodecanoyl-ACP + H+ + NADPH <=> 10-methyl-3-hydroxy-dodecanoyl-ACP + NADP+  (cytoplasm)
   Genes: ERR2221355.contigs.RAST.CDS.536 or ERR2221355.contigs.RAST.CDS.1429 or ERR2221355.contigs.RAST.CDS.1104

41. 10-methyl-3-hydroxy-dodecanoyl-ACP hydro-lyase (3HAD10M12), EC 4.2.1.59
   10-methyl-3-hydroxy-dodecanoyl-ACP => 10-methyl-trans-dodec-2-enoyl-ACP + H2O  (cytoplasm)

42. 10-methyl-trans-dodec-2-enoyl-ACPNAD+ oxidoreductase (A-specific) (EAR10M12x), EC 1.3.1.9
   10-methyl-trans-dodec-2-enoyl-ACP + H+ + NADH => 10-methyl-dodecanoyl-ACP + NAD+  (cytoplasm)
   Genes: ERR2221355.contigs.RAST.CDS.529

43. 10-methyl-dodecanoyl-ACPmalonyl-[acyl-carrier-protein] C-acyltransferase (decarboxylating) (3OAS10M12), EC 2.3.1.41
   10-methyl-dodecanoyl-ACP + H+ + Malonyl-[acyl-carrier protein] => 12-methyl-3-oxo-tetra-decanoyl-ACP + acyl carrier protein + CO2  (cytoplasm)
   Genes: (ERR2221355.contigs.RAST.CDS.539 or ERR2221355.contigs.RAST.CDS.910) and ERR2221355.contigs.RAST.CDS.535

44. 12-methyl-3-oxo-tetra-decanoyl-ACPNADP+ oxidoreductase (3OAR12M14), EC 1.1.1.100
   12-methyl-3-oxo-tetra-decanoyl-ACP + H+ + NADPH <=> 12-methyl-3-hydroxy-tetra-decanoyl-ACP + NADP+  (cytoplasm)
   Genes: ERR2221355.contigs.RAST.CDS.1104 or ERR2221355.contigs.RAST.CDS.536 or ERR2221355.contigs.RAST.CDS.1429

45. 12-methyl-3-hydroxy-tetra-decanoyl-ACP hydro-lyase (3HAD12M14), EC 4.2.1.59
   12-methyl-3-hydroxy-tetra-decanoyl-ACP => 12-methyl-trans-tetra-dec-2-enoyl-ACP + H2O  (cytoplasm)

46. 12-methyl-trans-tetra-dec-2-enoyl-ACPNAD+ oxidoreductase (A-specific) (EAR12M14x), EC 1.3.1.9
   12-methyl-trans-tetra-dec-2-enoyl-ACP + H+ + NADH => 12-methyl-tetra-decanoyl-ACP + NAD+  (cytoplasm)
   Genes: ERR2221355.contigs.RAST.CDS.529

47. 12-methyl-tetra-decanoyl-ACPmalonyl-[acyl-carrier-protein] C-acyltransferase (decarboxylating) (3OAS12M14), EC 2.3.1.41
   12-methyl-tetra-decanoyl-ACP + H+ + Malonyl-[acyl-carrier protein] => 14-methyl-3-oxo-hexa-decanoyl-ACP + acyl carrier protein + CO2  (cytoplasm)
   Genes: (ERR2221355.contigs.RAST.CDS.910 or ERR2221355.contigs.RAST.CDS.539) and ERR2221355.contigs.RAST.CDS.535

48. 14-methyl-3-oxo-hexa-decanoyl-ACPNADP+ oxidoreductase (3OAR14M16), EC 1.1.1.100
   14-methyl-3-oxo-hexa-decanoyl-ACP + H+ + NADPH <=> 14-methyl-3-hydroxy-hexa-decanoyl-ACP + NADP+  (cytoplasm)
   Genes: ERR2221355.contigs.RAST.CDS.1104 or ERR2221355.contigs.RAST.CDS.1429 or ERR2221355.contigs.RAST.CDS.536

49. 14-methyl-3-hydroxy-hexa-decanoyl-ACP hydro-lyase (3HAD14M16), EC 4.2.1.59
   14-methyl-3-hydroxy-hexa-decanoyl-ACP => 14-methyl-trans-hexa-dec-2-enoyl-ACP + H2O  (cytoplasm)

50. 14-methyl-trans-hexa-dec-2-enoyl-ACPNAD+ oxidoreductase (A-specific) (EAR14M16x), EC 1.3.1.9
   14-methyl-trans-hexa-dec-2-enoyl-ACP + H+ + NADH => 14-methyl-hexa-decanoyl-ACP + NAD+  (cytoplasm)
   Genes: ERR2221355.contigs.RAST.CDS.529

51. 10-methyl-trans-undec-2-enoyl-ACPNAD+ oxidoreductase (A-specific) (EAR10M11x), EC 1.3.1.9
   10-methyl-trans-undec-2-enoyl-ACP + H+ + NADH => 10-methyl-undecanoyl-ACP + NAD+  (cytoplasm)
   Genes: ERR2221355.contigs.RAST.CDS.529

52. 10-methyl-undecanoyl-ACPmalonyl-[acyl-carrier-protein] C-acyltransferase (decarboxylating) (3OAS10M11), EC 2.3.1.41
   10-methyl-undecanoyl-ACP + H+ + Malonyl-[acyl-carrier protein] => 12-methyl-3-oxo-tridecanoyl-ACP + acyl carrier protein + CO2  (cytoplasm)
   Genes: (ERR2221355.contigs.RAST.CDS.910 or ERR2221355.contigs.RAST.CDS.539) and ERR2221355.contigs.RAST.CDS.535

53. 12-methyl-3-oxo-tridecanoyl-ACPNADP+ oxidoreductase (3OAR12M13), EC 1.1.1.100
   12-methyl-3-oxo-tridecanoyl-ACP + H+ + NADPH <=> 12-methyl-3-hydroxy-tridecanoyl-ACP + NADP+  (cytoplasm)
   Genes: ERR2221355.contigs.RAST.CDS.1429 or ERR2221355.contigs.RAST.CDS.536 or ERR2221355.contigs.RAST.CDS.1104

54. 12-methyl-trans-tridec-2-enoyl-ACPNAD+ oxidoreductase (A-specific) (EAR12M13x), EC 1.3.1.9
   12-methyl-trans-tridec-2-enoyl-ACP + H+ + NADH => 12-methyl-tridecanoyl-ACP + NAD+  (cytoplasm)
   Genes: ERR2221355.contigs.RAST.CDS.529

55. 12-methyl-tridecanoyl-ACPmalonyl-[acyl-carrier-protein] C-acyltransferase (decarboxylating) (3OAS12M13), EC 2.3.1.41
   12-methyl-tridecanoyl-ACP + H+ + Malonyl-[acyl-carrier protein] => 14-methyl-3-oxo-pentadecanoyl-ACP + acyl carrier protein + CO2  (cytoplasm)
   Genes: (ERR2221355.contigs.RAST.CDS.539 or ERR2221355.contigs.RAST.CDS.910) and ERR2221355.contigs.RAST.CDS.535

56. 14-methyl-3-oxo-pentadecanoyl-ACPNADP+ oxidoreductase (3OAR14M15), EC 1.1.1.100
   14-methyl-3-oxo-pentadecanoyl-ACP + H+ + NADPH <=> 14-methyl-3-hydroxy-pentadecanoyl-ACP + NADP+  (cytoplasm)
   Genes: ERR2221355.contigs.RAST.CDS.1429 or ERR2221355.contigs.RAST.CDS.536 or ERR2221355.contigs.RAST.CDS.1104

57. 14-methyl-trans-pentadec-2-enoyl-ACPNAD+ oxidoreductase (A-specific) (EAR14M15x), EC 1.3.1.9
   14-methyl-trans-pentadec-2-enoyl-ACP + H+ + NADH => 14-methyl-pentadecanoyl-ACP + NAD+  (cytoplasm)
   Genes: ERR2221355.contigs.RAST.CDS.529

58. 4-methyl-trans-pent-2-enoyl-ACPNAD+ oxidoreductase (A-specific) (EAR4M5x), EC 1.3.1.9
   4-methyl-trans-pent-2-enoyl-ACP + H+ + NADH => 4-methyl-pentanoyl-ACP + NAD+  (cytoplasm)
   Genes: ERR2221355.contigs.RAST.CDS.529

59. 4-methyl-pentanoyl-ACPmalonyl-[acyl-carrier-protein] C-acyltransferase (decarboxylating) (3OAS4M5), EC 2.3.1.41
   4-methyl-pentanoyl-ACP + H+ + Malonyl-[acyl-carrier protein] => 6-methyl-3-oxo-heptanoyl-ACP + acyl carrier protein + CO2  (cytoplasm)
   Genes: ERR2221355.contigs.RAST.CDS.535 and (ERR2221355.contigs.RAST.CDS.910 or ERR2221355.contigs.RAST.CDS.539)

60. 6-methyl-3-oxo-heptanoyl-ACPNADP+ oxidoreductase (3OAR6M7), EC 1.1.1.100
   6-methyl-3-oxo-heptanoyl-ACP + H+ + NADPH <=> 6-methyl-3-hydroxy-heptanoyl-ACP + NADP+  (cytoplasm)
   Genes: ERR2221355.contigs.RAST.CDS.1104 or ERR2221355.contigs.RAST.CDS.1429 or ERR2221355.contigs.RAST.CDS.536

61. 6-methyl-trans-hept-2-enoyl-ACPNAD+ oxidoreductase (A-specific) (EAR6M7x), EC 1.3.1.9
   6-methyl-trans-hept-2-enoyl-ACP + H+ + NADH => 6-methyl-heptanoyl-ACP + NAD+  (cytoplasm)
   Genes: ERR2221355.contigs.RAST.CDS.529

62. 6-methyl-heptanoyl-ACPmalonyl-[acyl-carrier-protein] C-acyltransferase (decarboxylating) (3OAS6M7), EC 2.3.1.41
   6-methyl-heptanoyl-ACP + H+ + Malonyl-[acyl-carrier protein] => 8-methyl-3-oxo-nonanoyl-ACP + acyl carrier protein + CO2  (cytoplasm)
   Genes: (ERR2221355.contigs.RAST.CDS.539 or ERR2221355.contigs.RAST.CDS.910) and ERR2221355.contigs.RAST.CDS.535

63. 8-methyl-3-oxo-nonanoyl-ACPNADP+ oxidoreductase (3OAR8M9), EC 1.1.1.100
   8-methyl-3-oxo-nonanoyl-ACP + H+ + NADPH <=> 8-methyl-3-hydroxy-nonanoyl-ACP + NADP+  (cytoplasm)
   Genes: ERR2221355.contigs.RAST.CDS.1429 or ERR2221355.contigs.RAST.CDS.536 or ERR2221355.contigs.RAST.CDS.1104

64. 8-methyl-trans-non-2-enoyl-ACPNAD+ oxidoreductase (A-specific) (EAR8M9x), EC 1.3.1.9
   8-methyl-trans-non-2-enoyl-ACP + H+ + NADH => 8-methyl-nonanoyl-ACP + NAD+  (cytoplasm)
   Genes: ERR2221355.contigs.RAST.CDS.529

65. 8-methyl-nonanoyl-ACPmalonyl-[acyl-carrier-protein] C-acyltransferase (decarboxylating) (3OAS8M9), EC 2.3.1.41
   8-methyl-nonanoyl-ACP + H+ + Malonyl-[acyl-carrier protein] => 10-methyl-3-oxo-undecanoyl-ACP + acyl carrier protein + CO2  (cytoplasm)
   Genes: (ERR2221355.contigs.RAST.CDS.539 or ERR2221355.contigs.RAST.CDS.910) and ERR2221355.contigs.RAST.CDS.535

66. 10-methyl-3-oxo-undecanoyl-ACPNADP+ oxidoreductase (3OAR10M11), EC 1.1.1.100
   10-methyl-3-oxo-undecanoyl-ACP + H+ + NADPH <=> 10-methyl-3-hydroxy-undecanoyl-ACP + NADP+  (cytoplasm)
   Genes: ERR2221355.contigs.RAST.CDS.536 or ERR2221355.contigs.RAST.CDS.1429 or ERR2221355.contigs.RAST.CDS.1104

67. beta-ketoacyl-ACP synthase (KAS14), EC 2.3.1.41
   Acetyl-ACP + H+ + Malonyl-[acyl-carrier protein] => acyl carrier protein + Acetoacetyl-ACP + CO2  (cytoplasm)
   Genes: ERR2221355.contigs.RAST.CDS.535 and (ERR2221355.contigs.RAST.CDS.910 or ERR2221355.contigs.RAST.CDS.539)

68. 3-oxoacyl-[acyl-carrier-protein] reductase (n-C4:0) (3OAR40), EC 1.1.1.100
   Acetoacetyl-ACP + H+ + NADPH <=> (3R)-3-Hydroxyacyl-[acyl-carrier protein] + NADP+  (cytoplasm)
   Genes: ERR2221355.contigs.RAST.CDS.1104 or ERR2221355.contigs.RAST.CDS.536 or ERR2221355.contigs.RAST.CDS.1429

69. 3-hydroxyacyl-[acyl-carrier-protein] dehydratase (n-C4:0) (3HAD40), EC 4.2.1.59
   (3R)-3-Hydroxyacyl-[acyl-carrier protein] => But-2-enoyl-[acyl-carrier protein] + H2O  (cytoplasm)

70. enoyl-[acyl-carrier-protein] reductase (NADH) (n-C4:0) (EAR40x), EC 1.3.1.9
   But-2-enoyl-[acyl-carrier protein] + H+ + NADH => Butyryl-ACP (n-C4:0ACP) + NAD+  (cytoplasm)
   Genes: ERR2221355.contigs.RAST.CDS.529

71. 3-oxoacyl-[acyl-carrier-protein] synthase (n-C6:0) (3OAS60), EC 2.3.1.41
   Butyryl-ACP (n-C4:0ACP) + H+ + Malonyl-[acyl-carrier protein] => 3-Oxohexanoyl-[acyl-carrier protein] + acyl carrier protein + CO2  (cytoplasm)
   Genes: (ERR2221355.contigs.RAST.CDS.539 or ERR2221355.contigs.RAST.CDS.910) and ERR2221355.contigs.RAST.CDS.535

72. 3-oxoacyl-[acyl-carrier-protein] reductase (n-C6:0) (3OAR60), EC 1.1.1.100
   3-Oxohexanoyl-[acyl-carrier protein] + H+ + NADPH <=> (R)-3-Hydroxyhexanoyl-[acyl-carrier protein] + NADP+  (cytoplasm)
   Genes: ERR2221355.contigs.RAST.CDS.1104 or ERR2221355.contigs.RAST.CDS.1429 or ERR2221355.contigs.RAST.CDS.536

73. 3-hydroxyacyl-[acyl-carrier-protein] dehydratase (n-C6:0) (3HAD60), EC 4.2.1.59
   (R)-3-Hydroxyhexanoyl-[acyl-carrier protein] => H2O + trans-Hex-2-enoyl-[acyl-carrier protein]  (cytoplasm)

74. enoyl-[acyl-carrier-protein] reductase (NADH) (n-C6:0) (EAR60x), EC 1.3.1.9
   H+ + NADH + trans-Hex-2-enoyl-[acyl-carrier protein] => Hexanoyl-ACP (n-C6:0ACP) + NAD+  (cytoplasm)
   Genes: ERR2221355.contigs.RAST.CDS.529

75. 3-oxoacyl-[acyl-carrier-protein] synthase (n-C8:0) (3OAS80), EC 2.3.1.41
   H+ + Hexanoyl-ACP (n-C6:0ACP) + Malonyl-[acyl-carrier protein] => 3-Oxooctanoyl-[acyl-carrier protein] + acyl carrier protein + CO2  (cytoplasm)
   Genes: ERR2221355.contigs.RAST.CDS.535 and (ERR2221355.contigs.RAST.CDS.539 or ERR2221355.contigs.RAST.CDS.910)

76. 3-oxoacyl-[acyl-carrier-protein] reductase (n-C8:0) (3OAR80), EC 1.1.1.100
   3-Oxooctanoyl-[acyl-carrier protein] + H+ + NADPH <=> (R)-3-Hydroxyoctanoyl-[acyl-carrier protein] + NADP+  (cytoplasm)
   Genes: ERR2221355.contigs.RAST.CDS.1429 or ERR2221355.contigs.RAST.CDS.536 or ERR2221355.contigs.RAST.CDS.1104

77. 3-hydroxyacyl-[acyl-carrier-protein] dehydratase (n-C8:0) (3HAD80), EC 4.2.1.59
   (R)-3-Hydroxyoctanoyl-[acyl-carrier protein] => H2O + trans-Oct-2-enoyl-[acyl-carrier protein]  (cytoplasm)

78. enoyl-[acyl-carrier-protein] reductase (NADH) (n-C8:0) (EAR80x), EC 1.3.1.9
   H+ + NADH + trans-Oct-2-enoyl-[acyl-carrier protein] => NAD+ + Octanoyl-ACP (n-C8:0ACP)  (cytoplasm)
   Genes: ERR2221355.contigs.RAST.CDS.529

79. 3-oxoacyl-[acyl-carrier-protein] synthase (n-C10:0) (3OAS100), EC 2.3.1.41
   H+ + Malonyl-[acyl-carrier protein] + Octanoyl-ACP (n-C8:0ACP) => 3-Oxodecanoyl-[acyl-carrier protein] + acyl carrier protein + CO2  (cytoplasm)
   Genes: (ERR2221355.contigs.RAST.CDS.910 or ERR2221355.contigs.RAST.CDS.539) and ERR2221355.contigs.RAST.CDS.535

80. 3-oxoacyl-[acyl-carrier-protein] reductase (n-C10:0) (3OAR100), EC 1.1.1.100
   3-Oxodecanoyl-[acyl-carrier protein] + H+ + NADPH <=> (R)-3-Hydroxydecanoyl-[acyl-carrier protein] + NADP+  (cytoplasm)
   Genes: ERR2221355.contigs.RAST.CDS.1104 or ERR2221355.contigs.RAST.CDS.536 or ERR2221355.contigs.RAST.CDS.1429

81. 3-hydroxyacyl-[acyl-carrier-protein] dehydratase (n-C10:0) (3HAD100), EC 4.2.1.59
   (R)-3-Hydroxydecanoyl-[acyl-carrier protein] => H2O + trans-Dec-2-enoyl-[acyl-carrier protein]  (cytoplasm)

82. enoyl-[acyl-carrier-protein] reductase (NADH) (n-C10:0) (EAR100x), EC 1.3.1.9
   H+ + NADH + trans-Dec-2-enoyl-[acyl-carrier protein] => Decanoyl-ACP (n-C10:0ACP) + NAD+  (cytoplasm)
   Genes: ERR2221355.contigs.RAST.CDS.529

83. 3-oxoacyl-[acyl-carrier-protein] synthase (n-C12:0) (3OAS120), EC 2.3.1.41
   Decanoyl-ACP (n-C10:0ACP) + H+ + Malonyl-[acyl-carrier protein] => 3-Oxododecanoyl-[acyl-carrier protein] + acyl carrier protein + CO2  (cytoplasm)
   Genes: ERR2221355.contigs.RAST.CDS.535 and (ERR2221355.contigs.RAST.CDS.539 or ERR2221355.contigs.RAST.CDS.910)

84. 3-oxoacyl-[acyl-carrier-protein] reductase (n-C12:0) (3OAR120), EC 1.1.1.100
   3-Oxododecanoyl-[acyl-carrier protein] + H+ + NADPH <=> (R)-3-Hydroxydodecanoyl-[acyl-carrier protein] + NADP+  (cytoplasm)
   Genes: ERR2221355.contigs.RAST.CDS.1104 or ERR2221355.contigs.RAST.CDS.536 or ERR2221355.contigs.RAST.CDS.1429

85. 3-hydroxyacyl-[acyl-carrier-protein] dehydratase (n-C12:0) (3HAD120), EC 4.2.1.59
   (R)-3-Hydroxydodecanoyl-[acyl-carrier protein] => H2O + trans-Dodec-2-enoyl-[acyl-carrier protein]  (cytoplasm)

86. enoyl-[acyl-carrier-protein] reductase (NADH) (n-C12:0) (EAR120x), EC 1.3.1.9
   H+ + NADH + trans-Dodec-2-enoyl-[acyl-carrier protein] => Dodecanoyl-ACP (n-C12:0ACP) + NAD+  (cytoplasm)
   Genes: ERR2221355.contigs.RAST.CDS.529

87. 3-oxoacyl-[acyl-carrier-protein] synthase (n-C14:0) (3OAS140), EC 2.3.1.41
   Dodecanoyl-ACP (n-C12:0ACP) + H+ + Malonyl-[acyl-carrier protein] => 3-Oxotetradecanoyl-[acyl-carrier protein] + acyl carrier protein + CO2  (cytoplasm)
   Genes: ERR2221355.contigs.RAST.CDS.535 and (ERR2221355.contigs.RAST.CDS.539 or ERR2221355.contigs.RAST.CDS.910)

88. 3-oxoacyl-[acyl-carrier-protein] reductase (n-C14:0) (3OAR140), EC 1.1.1.100
   3-Oxotetradecanoyl-[acyl-carrier protein] + H+ + NADPH <=> (R)-3-Hydroxytetradecanoyl-[acyl-carrier protein] + NADP+  (cytoplasm)
   Genes: ERR2221355.contigs.RAST.CDS.1104 or ERR2221355.contigs.RAST.CDS.1429 or ERR2221355.contigs.RAST.CDS.536

89. 3-hydroxyacyl-[acyl-carrier-protein] dehydratase (n-C14:0) (3HAD140), EC 4.2.1.59
   (R)-3-Hydroxytetradecanoyl-[acyl-carrier protein] => H2O + trans-Tetradec-2-enoyl-[acyl-carrier protein]  (cytoplasm)

90. enoyl-[acyl-carrier-protein] reductase (NADH) (n-C14:0) (EAR140x), EC 1.3.1.9
   H+ + NADH + trans-Tetradec-2-enoyl-[acyl-carrier protein] => Myristoyl-ACP (n-C14:0ACP) + NAD+  (cytoplasm)
   Genes: ERR2221355.contigs.RAST.CDS.529

91. 3-oxoacyl-[acyl-carrier-protein] synthase (n-C16:0) (3OAS160), EC 2.3.1.41
   H+ + Malonyl-[acyl-carrier protein] + Myristoyl-ACP (n-C14:0ACP) => 3-Oxohexadecanoyl-[acyl-carrier protein] + acyl carrier protein + CO2  (cytoplasm)
   Genes: ERR2221355.contigs.RAST.CDS.535 and (ERR2221355.contigs.RAST.CDS.910 or ERR2221355.contigs.RAST.CDS.539)

92. 3-oxoacyl-[acyl-carrier-protein] reductase (n-C16:0) (3OAR160), EC 1.1.1.100
   3-Oxohexadecanoyl-[acyl-carrier protein] + H+ + NADPH <=> R-3-hydroxypalmitoyl-[acyl-carrier protein] + NADP+  (cytoplasm)
   Genes: ERR2221355.contigs.RAST.CDS.1429 or ERR2221355.contigs.RAST.CDS.536 or ERR2221355.contigs.RAST.CDS.1104

93. 3-hydroxyacyl-[acyl-carrier-protein] dehydratase (n-C16:0) (3HAD160), EC 4.2.1.59
   R-3-hydroxypalmitoyl-[acyl-carrier protein] => H2O + trans-Hexadec-2-enoyl-[acyl-carrier protein]  (cytoplasm)

94. enoyl-[acyl-carrier-protein] reductase (NADH) (n-C16:0) (EAR160x), EC 1.3.1.9
   H+ + NADH + trans-Hexadec-2-enoyl-[acyl-carrier protein] => NAD+ + Palmitoyl-ACP (n-C16:0ACP)  (cytoplasm)
   Genes: ERR2221355.contigs.RAST.CDS.529

95. 3-oxoacyl-[acyl-carrier-protein] synthase (n-C18:0) (3OAS180), EC 2.3.1.41
   H+ + Malonyl-[acyl-carrier protein] + Palmitoyl-ACP (n-C16:0ACP) => 3-Oxooctadecanoyl-[acyl-carrier protein] + acyl carrier protein + CO2  (cytoplasm)
   Genes: (ERR2221355.contigs.RAST.CDS.910 or ERR2221355.contigs.RAST.CDS.539) and ERR2221355.contigs.RAST.CDS.535

96. 3-oxoacyl-[acyl-carrier-protein] reductase (n-C18:0) (3OAR180), EC 1.1.1.100
   3-Oxooctadecanoyl-[acyl-carrier protein] + H+ + NADPH <=> (R)-3-Hydroxyoctadecanoyl-[acyl-carrier protein] + NADP+  (cytoplasm)
   Genes: ERR2221355.contigs.RAST.CDS.1104 or ERR2221355.contigs.RAST.CDS.1429 or ERR2221355.contigs.RAST.CDS.536

97. 3-hydroxyacyl-[acyl-carrier-protein] dehydratase (n-C18:0) (3HAD180), EC 4.2.1.59
   (R)-3-Hydroxyoctadecanoyl-[acyl-carrier protein] => H2O + trans-octadec-2-enoyl-[acyl-carrier protein]  (cytoplasm)

98. enoyl-[acyl-carrier-protein] reductase (NADH) (n-C18:0) (EAR180x), EC 1.3.1.9
   H+ + NADH + trans-octadec-2-enoyl-[acyl-carrier protein] => NAD+ + Octadecanoyl-ACP (n-C18:0ACP)  (cytoplasm)
   Genes: ERR2221355.contigs.RAST.CDS.529

Genes: ERR2221355.contigs.RAST.CDS.1104, ERR2221355.contigs.RAST.CDS.536, ERR2221355.contigs.RAST.CDS.1429, ERR2221355.contigs.RAST.CDS.910, ERR2221355.contigs.RAST.CDS.539, ERR2221355.contigs.RAST.CDS.535, ERR2221355.contigs.RAST.CDS.529